Methylglyoxal degradation in Drosophila ananassae

Class: Secondary metabolite metabolism. Proteins placed by automatic annotation (unreviewed entries).

Sub-pathway: (R)-lactate from methylglyoxal
Step 1 of 2: lactoylglutathione lyase (EC 4.4.1.5). Genes: Dana\GF12231 (GF12231, B3MI71)
  (R)-S-lactoylglutathione = methylglyoxal + glutathione [RHEA:19069]
